Protoporphyrin-IX biosynthesis in Bordetella trematum

Class: Porphyrin-containing compound metabolism. Proteins placed by automatic annotation (unreviewed entries).

Sub-pathway: 5-aminolevulinate from L-glutamyl-tRNA(Glu)
Step 1 of 2: glutamyl-tRNA reductase (EC 1.2.1.70). Genes: hemA (SAMEA3906487_01537, A0A157RUJ2)
  (S)-4-amino-5-oxopentanoate + tRNA(Glu) + NADP(+) = L-glutamyl-tRNA(Glu) + NADPH + H(+) [RHEA:12344]
Step 2 of 2: glutamate-1-semialdehyde 2,1-aminomutase (EC 5.4.3.8). Genes: hemL_1 (SAMEA3906487_00746, A0A157SAK3)
  (S)-4-amino-5-oxopentanoate = 5-aminolevulinate [RHEA:14265]

Sub-pathway: coproporphyrinogen-III from 5-aminolevulinate
Step 1 of 4: porphobilinogen synthase (EC 4.2.1.24). Genes: hemB (SAMEA3906487_01293, A0A157RHY9)
  2 5-aminolevulinate = porphobilinogen + 2 H2O + H(+) [RHEA:24064]
Step 2 of 4: hydroxymethylbilane synthase (EC 2.5.1.61). Genes: hemC (SAMEA3906487_03981, A0A157LSJ3)
  4 porphobilinogen + H2O = hydroxymethylbilane + 4 NH4(+) [RHEA:13185]
Step 4 of 4: uroporphyrinogen decarboxylase (EC 4.1.1.37). Genes: hemE (SAMEA3906487_00928, A0A157SBZ1)
  uroporphyrinogen III + 4 H(+) = coproporphyrinogen III + 4 CO2 [RHEA:19865]

Sub-pathway: protoporphyrinogen-IX from coproporphyrinogen-III (AdoMet route)
Step 1 of 1: coproporphyrinogen dehydrogenase (EC 1.3.98.3). Genes: hemN_1 (SAMEA3906487_02729, A0A157SN54)
  coproporphyrinogen III + 2 S-adenosyl-L-methionine = protoporphyrinogen IX + 2 5'-deoxyadenosine + 2 L-methionine + 2 CO2 [RHEA:15425]

Sub-pathway: protoporphyrinogen-IX from coproporphyrinogen-III (O2 route)
Step 1 of 1: coproporphyrinogen oxidase (EC 1.3.3.3). Genes: hemF (SAMEA3906487_03036, A0A157QP15)
  coproporphyrinogen III + O2 + 2 H(+) = protoporphyrinogen IX + 2 CO2 + 2 H2O [RHEA:18257]

Sub-pathway: protoporphyrin-IX from protoporphyrinogen-IX
Step 1 of 1. Genes: SAMEA3906487_02637 (A0A157N405), SAMEA3906487_00798 (A0A157SB13)
  protoporphyrinogen IX + 3 A = protoporphyrin IX + 3 AH2 [RHEA:62000]
